Organism: Phytohabitans flavus. Proteins placed by automatic annotation (unreviewed entries).

Sub-pathway: NH(3) and pyruvate from L-alanine
Step 1 of 1: alanine dehydrogenase (EC 1.4.1.1). Genes: Pflav_008460 (A0A6F8XKU2)
  L-alanine + NAD(+) + H2O = pyruvate + NH4(+) + NADH + H(+) [RHEA:18405]

Pathway: L-alanine degradation via dehydrogenase pathway (amino-acid degradation) in Phytohabitans flavus.
